Mannose type O-glycan biosynthesis - Amycolatopsis sp. YIM 10
KEGG pathway amyy00515
Organism: Amycolatopsis sp. YIM 10 (Prokaryotes > Bacteria > Actinomycetota > Amycolatopsis)
The steps and any description are KEGG's general ones. This genome's genes are matched to them by orthology.
Class: Metabolism > Glycan biosynthesis and metabolism

[Reactions]
- Dolichyl phosphate D-mannose + [Protein]-L-serine => (Man)1 (Ser/Thr)1. Dolichyl phosphate D-mannose + [Protein]-L-serine <=> Dolichyl phosphate + G13027 (R07620, EC 2.4.1.109). Catalysed by dolichyl-phosphate-mannose-protein mannosyltransferase: pmt (YIM_04605).
